A KEGG organism pathway
Organism: Polypterus senegalus (gray bichir) (Eukaryotes > Animals > Fishes > other Actinopterygii)
The steps and any description are KEGG's general ones. This genome's genes are matched to them by orthology.

## Reaction sequence 1
Step 1: L-Tryptophan => L-Formylkynurenine. L-Tryptophan + Oxygen <=> L-Formylkynurenine (R00678, EC 1.13.11.11, 1.13.11.52). Catalysed by tryptophan 2,3-dioxygenase: 120527163; indoleamine 2,3-dioxygenase: 120539301, ido1 (120539486).
Step 2: L-Formylkynurenine => L-Kynurenine. L-Formylkynurenine + H2O <=> Formate + L-Kynurenine (R01959, EC 3.5.1.9). Catalysed by arylformamidase: afmid (120517294).
Step 3: L-Kynurenine => 3-Hydroxy-L-kynurenine. L-Kynurenine + Oxygen + NADPH + H+ <=> 3-Hydroxy-L-kynurenine + NADP+ + H2O (R01960, EC 1.14.13.9). Catalysed by kynurenine 3-monooxygenase: 120516669.
Step 4: 3-Hydroxy-L-kynurenine => 3-Hydroxyanthranilate. 3-Hydroxy-L-kynurenine + H2O <=> 3-Hydroxyanthranilate + L-Alanine (R02668, EC 3.7.1.3). Catalysed by kynureninase: kynu (120531708).
Step 5: 3-Hydroxyanthranilate => 2-Amino-3-carboxymuconate semialdehyde. 3-Hydroxyanthranilate + Oxygen <=> 2-Amino-3-carboxymuconate semialdehyde (R02665, EC 1.13.11.6). Catalysed by 3-hydroxyanthranilate 3,4-dioxygenase: haao (120516644).
Step 6: 2-Amino-3-carboxymuconate semialdehyde => 2-Aminomuconate semialdehyde. 2-Amino-3-carboxymuconate semialdehyde <=> 2-Aminomuconate semialdehyde + CO2 (R04323, EC 4.1.1.45). Catalysed by aminocarboxymuconate-semialdehyde decarboxylase: acmsd (120531683).
Step 7: 2-Aminomuconate semialdehyde => 2-Aminomuconate. 2-Aminomuconate semialdehyde + NAD+ + H2O <=> 2-Aminomuconate + H+ + NADH (R03889, EC 1.2.1.32). Catalysed by aminomuconate-semialdehyde dehydrogenase: aldh8a1 (120517000).

## Reaction sequence 2
Step 1: L-Tryptophan => 5-Hydroxy-L-tryptophan. Tetrahydrobiopterin + L-Tryptophan + Oxygen <=> 5-Hydroxy-L-tryptophan + Dihydrobiopterin + H2O (R01814, EC 1.14.16.4). Catalysed by tryptophan 5-monooxygenase: 120529467, tph2 (120534373).
Step 2: 5-Hydroxy-L-tryptophan => Serotonin. 5-Hydroxy-L-tryptophan <=> Serotonin + CO2 (R02701, EC 4.1.1.28). Catalysed by aromatic-L-amino-acid/L-tryptophan decarboxylase: ddc (120515635).
Step 3: Serotonin => N-Acetylserotonin. Acetyl-CoA + Serotonin <=> CoA + N-Acetylserotonin (R02911, EC 2.3.1.87). Catalysed by arylalkylamine N-acetyltransferase: aanat1 (120517232), aanat2 (120542384).
Step 4: N-Acetylserotonin => Melatonin. S-Adenosyl-L-methionine + N-Acetylserotonin <=> S-Adenosyl-L-homocysteine + Melatonin (R03130, EC 2.1.1.4). Catalysed by acetylserotonin O-methyltransferase: asmt (120522848), asmt2 (120527831).

## Further reactions
- L-Tryptophan => Tryptamine. L-Tryptophan <=> Tryptamine + CO2 (R00685, EC 4.1.1.105, 4.1.1.28). Catalysed by aromatic-L-amino-acid/L-tryptophan decarboxylase: ddc.
- 3-Hydroxyanthranilate => Cinnavalininate. 2 3-Hydroxyanthranilate + 4 Oxygen <=> Cinnavalininate + 2 Superoxide + 2 Hydrogen peroxide + 2 H+ (R02670, EC 1.11.1.6). Catalysed by catalase: cat (120523232).
- Indole-3-acetaldehyde => Indole-3-acetate. Indole-3-acetaldehyde + NAD+ + H2O <=> Indole-3-acetate + NADH + H+ (R02678, EC 1.2.1.3). Catalysed by aldehyde dehydrogenase (NAD+): 120531570, 120531571, 120540983, aldh16a1 (120541881); aldehyde dehydrogenase family 9 member A1: aldh9a1a.1 (120515228); aldehyde dehydrogenase family 7 member A1: aldh7a1 (120532717).
- L-Tryptophan => Indolepyruvate. L-Tryptophan + H2O + Oxygen <=> Indolepyruvate + Ammonia + Hydrogen peroxide (R00677, EC 1.4.3.2). Catalysed by L-amino-acid oxidase: il4i1 (120535817), 120536710.
- L-Formylkynurenine => Formylanthranilate. L-Formylkynurenine + H2O <=> Formylanthranilate + L-Alanine (R03936, EC 3.7.1.3). Catalysed by kynureninase: kynu.
- Formylanthranilate => Anthranilate. Formylanthranilate + H2O <=> Formate + Anthranilate (R00988, EC 3.5.1.9). Catalysed by arylformamidase: afmid.
- L-Kynurenine => Anthranilate. L-Kynurenine + H2O <=> Anthranilate + L-Alanine (R00987, EC 3.7.1.3). Catalysed by kynureninase: kynu.
- L-Kynurenine => 4-(2-Aminophenyl)-2,4-dioxobutanoate. L-Kynurenine + 2-Oxoglutarate <=> 4-(2-Aminophenyl)-2,4-dioxobutanoate + L-Glutamate (R01956, EC 2.6.1.7). Catalysed by kynurenine---oxoglutarate transaminase / cysteine-S-conjugate beta-lyase / glutamine---phenylpyruvate transaminase: 120535042; kynurenine/2-aminoadipate aminotransferase: aadat (120527631).
- 3-Hydroxy-L-kynurenine => 4-(2-Amino-3-hydroxyphenyl)-2,4-dioxobutanoate. 3-Hydroxy-L-kynurenine + 2-Oxoglutarate <=> 4-(2-Amino-3-hydroxyphenyl)-2,4-dioxobutanoate + L-Glutamate (R04171, EC 2.6.1.7). Catalysed by kynurenine---oxoglutarate transaminase / cysteine-S-conjugate beta-lyase / glutamine---phenylpyruvate transaminase: 120535042; kynurenine/2-aminoadipate aminotransferase: aadat.
- 3-Hydroxykynurenamine => 4,8-Dihydroxyquinoline. 3-Hydroxykynurenamine + Oxygen <=> 4,8-Dihydroxyquinoline + Ammonia + Hydrogen peroxide (R04907, EC 1.4.3.4). Catalysed by monoamine oxidase: maoa (120523640), 120537520, si:ch211-127i16.2 (120539523).
- 2-Oxoadipate => Glutaryl-CoA. 2-Oxoadipate + CoA + NAD+ <=> Glutaryl-CoA + CO2 + NADH + H+ (R01933, EC 1.2.1.-). Catalysed by dihydrolipoyl dehydrogenase: dldh (120533962); 2-oxoglutarate dehydrogenase E2 component (dihydrolipoamide succinyltransferase): dlst (120519134); 2-oxoadipate dehydrogenase E1 component: dhtkd1 (120534055).
- Glutaryl-CoA => Crotonoyl-CoA. Glutaryl-CoA + Electron-transferring flavoprotein <=> Crotonoyl-CoA + Reduced electron-transferring flavoprotein + CO2 (R02488, EC 1.3.8.6). Catalysed by glutaryl-CoA dehydrogenase: gcdha (120541156).
- Crotonoyl-CoA => (S)-3-Hydroxybutanoyl-CoA. (S)-3-Hydroxybutanoyl-CoA <=> Crotonoyl-CoA + H2O (R03026, EC 4.2.1.17). Catalysed by enoyl-CoA hydratase: echs1 (120541782); enoyl-CoA hydratase / 3-hydroxyacyl-CoA dehydrogenase / 3,2-trans-enoyl-CoA isomerase: ehhadh (120531176); enoyl-CoA hydratase / long-chain 3-hydroxyacyl-CoA dehydrogenase: 120525654.
- (S)-3-Hydroxybutanoyl-CoA => Acetoacetyl-CoA. (S)-3-Hydroxybutanoyl-CoA + NAD+ <=> Acetoacetyl-CoA + NADH + H+ (R01975, EC 1.1.1.35). Catalysed by 3-hydroxyacyl-CoA dehydrogenase: hadh (120532280); enoyl-CoA hydratase / 3-hydroxyacyl-CoA dehydrogenase / 3,2-trans-enoyl-CoA isomerase: ehhadh.
- Acetoacetyl-CoA => Acetyl-CoA. 2 Acetyl-CoA <=> CoA + Acetoacetyl-CoA (R00238, EC 2.3.1.9). Catalysed by acetyl-CoA C-acetyltransferase: acat2 (120516356), acat1 (120523303).
- 5-Hydroxy-L-tryptophan => 5-Hydroxy-N-formylkynurenine. 5-Hydroxy-L-tryptophan + Oxygen <=> 5-Hydroxy-N-formylkynurenine (R02702, EC 1.13.11.52). Catalysed by indoleamine 2,3-dioxygenase: 120539301, ido1.
- 5-Hydroxy-N-formylkynurenine => 5-Hydroxykynurenine. 5-Hydroxy-N-formylkynurenine + H2O <=> 5-Hydroxykynurenine + Formate (R04911, EC 3.5.1.9). Catalysed by arylformamidase: afmid.
- 5-Hydroxykynurenine => 5-Hydroxykynurenamine. 5-Hydroxykynurenamine + CO2 <=> 5-Hydroxykynurenine (R04909, EC 4.1.1.28). Catalysed by aromatic-L-amino-acid/L-tryptophan decarboxylase: ddc.
- 5-Hydroxykynurenamine => 4,6-Dihydroxyquinoline. 5-Hydroxykynurenamine + H2O + Oxygen <=> 4,6-Dihydroxyquinoline + Ammonia + Hydrogen peroxide + H2O (R04908, EC 1.4.3.4). Catalysed by monoamine oxidase: maoa, 120537520, si:ch211-127i16.2.
- Serotonin => 5-Hydroxyindoleacetaldehyde. Serotonin + H2O + Oxygen <=> 5-Hydroxyindoleacetaldehyde + Ammonia + Hydrogen peroxide (R02908, EC 1.4.3.4). Catalysed by monoamine oxidase: maoa, 120537520, si:ch211-127i16.2.
- 5-Hydroxyindoleacetaldehyde => 5-Hydroxyindoleacetate. 5-Hydroxyindoleacetaldehyde + NAD+ + H2O <=> 5-Hydroxyindoleacetate + H+ + NADH (R04903, EC 1.2.1.3). Catalysed by aldehyde dehydrogenase (NAD+): 120531570, 120531571, 120540983, aldh16a1; aldehyde dehydrogenase family 9 member A1: aldh9a1a.1; aldehyde dehydrogenase family 7 member A1: aldh7a1.
- 5-Hydroxyindoleacetate => 5-Methoxyindoleacetate. S-Adenosyl-L-methionine + 5-Hydroxyindoleacetate <=> S-Adenosyl-L-homocysteine + 5-Methoxyindoleacetate (R04905, EC 2.1.1.4). Catalysed by acetylserotonin O-methyltransferase: asmt, asmt2.
- 5-Hydroxyindoleacetaldehyde => 5-Hydroxyindoleacetate. 5-Hydroxyindoleacetaldehyde + Oxygen + H2O <=> 5-Hydroxyindoleacetate + Hydrogen peroxide (R04904, EC 1.2.3.1). Catalysed by aldehyde oxidase: 120531432.
- Serotonin => Formyl-5-hydroxykynurenamine. Serotonin + Oxygen <=> Formyl-5-hydroxykynurenamine (R02909, EC 1.13.11.52). Catalysed by indoleamine 2,3-dioxygenase: 120539301, ido1.
- Melatonin => Formyl-N-acetyl-5-methoxykynurenamine. Melatonin + Oxygen <=> Formyl-N-acetyl-5-methoxykynurenamine (R03628, EC 1.13.11.52). Catalysed by indoleamine 2,3-dioxygenase: 120539301, ido1.
- Melatonin => 6-Hydroxymelatonin. Melatonin + [Reduced NADPH---hemoprotein reductase] + Oxygen <=> 6-Hydroxymelatonin + [Oxidized NADPH---hemoprotein reductase] + H2O (R03629, EC 1.14.14.1). Catalysed by cytochrome P450 family 1 subfamily B1: cyp1b1 (120516625).
- Tryptamine => Indole-3-acetaldehyde. Tryptamine + H2O + Oxygen <=> Indole-3-acetaldehyde + Ammonia + Hydrogen peroxide (R02173, EC 1.4.3.22, 1.4.3.4). Catalysed by monoamine oxidase: maoa, 120537520, si:ch211-127i16.2; diamine oxidase: aoc1 (120529743).

The pathway described above: Tryptophan metabolism - Polypterus senegalus (gray bichir)
KEGG pathway psex00380
Class: Metabolism > Amino acid metabolism

## Modules complete in this genome
- Melatonin biosynthesis, animals, tryptophan => serotonin => melatonin (M00037)
- Tryptophan metabolism, tryptophan => kynurenine => 2-aminomuconate (M00038)
- NAD biosynthesis, tryptophan => quinolinate => NAD (M00912)
